Nucleotide metabolism

Organism: Cajanus cajan
Source: Plant Reactome R-CCA-5655149; GO: nucleotide metabolic process (GO:0009117)

Inferred computationally, by protein orthology, from the curated rice pathway; names of forms and residue numbers follow that pathway's proteins.

Part of: Metabolism and regulation
Child pathways:
- PRPP biosynthesis I
- Ureide biosynthesis

Participating genes (sub-pathways included) (10): C.cajan_04522, C.cajan_05830, C.cajan_06100, C.cajan_12192, C.cajan_13484, C.cajan_13489, C.cajan_15932, C.cajan_19210, C.cajan_38847, C.cajan_43448